Glycerophospholipid metabolism in Arthrobacter enclensis NIO 1008
Subsystem of EMBL GEMs Arthrobacter enclensis NIO 1008, a genome-scale metabolic model of Arthrobacter enclensis NIO 1008. It holds 51 reactions and 13 genes.
The model file names no subsystems; reactions are grouped by the subsystem or pathway that their identifiers have in BiGG, VMH, KEGG or MetaCyc, so a group may be only a fragment of its pathway.

- 2-Acyl-sn-glycero-3-phosphoethanolamine (n-C12:0) + ATP + Dodecanoate (n-C12:0) => AMP + Phosphatidylethanolamine (didodecanoyl, n-C12:0) + Diphosphate in the cytosol. 2-acyl-glycerophospho-ethanolamine acyltransferase (n-C12:0), encoded by WP_058268099.1.
- 2-Acyl-sn-glycero-3-phosphoethanolamine (n-C14:0) + ATP + Tetradecanoate (n-C14:0) => AMP + Phosphatidylethanolamine (ditetradecanoyl, n-C14:0) + Diphosphate in the cytosol. 2-acyl-glycerophospho-ethanolamine acyltransferase (n-C14:0), encoded by WP_058268099.1.
- 2-Acyl-sn-glycero-3-phosphoglycerol (n-C12:0) + ATP + Dodecanoate (n-C12:0) => AMP + Phosphatidylglycerol (didodecanoyl, n-C12:0) + Diphosphate in the cytosol. 2-acyl-glycerophospho-glycerol acyltransferase (n-C12:0), encoded by WP_058268099.1.
- 2-Acyl-sn-glycero-3-phosphoglycerol (n-C14:0) + ATP + Tetradecanoate (n-C14:0) => AMP + Phosphatidylglycerol (ditetradecanoyl, n-C14:0) + Diphosphate in the cytosol. 2-acyl-glycerophospho-glycerol acyltransferase (n-C14:0), encoded by WP_058268099.1.
- H+ + Phosphate + Cis-tetradec-7-enoyl-[acyl-carrier protein] (n-C14:1) => Acyl carrier protein + Tetradecanoyl-phosphate (n-C14:1) in the cytosol. Acyl-(acyl carrier protein):phosphate acyltransferase (C14:1), no gene assigned.
- H2O + Tetradecanoyl-phosphate (n-C14:1) => 2 H+ + Phosphate + Tetradecenoate (n-C14:1) in the cytosol. Acylphosphatase (C14:1), encoded by WP_074447014.1.
- 2-Acyl-sn-glycero-3-phosphoethanolamine (n-C14:1) + ATP + Tetradecenoate (n-C14:1) => AMP + Phosphatidylethanolamine (ditetradec-7-enoyl, n-C14:1) + Diphosphate in the cytosol. 2-acyl-glycerophospho-ethanolamine acyltransferase (n-C14:1), encoded by WP_058268099.1.
- 2-Acyl-sn-glycero-3-phosphoglycerol (n-C14:1) + ATP + Tetradecenoate (n-C14:1) => AMP + Phosphatidylglycerol (ditetradec-7-enoyl, n-C14:1) + Diphosphate in the cytosol. 2-acyl-glycerophospho-glycerol acyltransferase (n-C14:1), encoded by WP_058268099.1.
- H+ + Cis-hexadec-9-enoyl-[acyl-carrier protein] (n-C16:1) + Phosphate => Acyl carrier protein + Hexadecanoyl-phosphate (n-C16:1) in the cytosol. Acyl-(acyl carrier protein):phosphate acyltransferase (C16:1), no gene assigned.
- H2O + Hexadecanoyl-phosphate (n-C16:1) => 2 H+ + Hexadecenoate (n-C16:1) + Phosphate in the cytosol. Acylphosphatase (C16:1), encoded by WP_074447014.1.
- 2-Acyl-sn-glycero-3-phosphoethanolamine (n-C16:1) + ATP + Hexadecenoate (n-C16:1) => AMP + Phosphatidylethanolamine (dihexadec-9enoyl, n-C16:1) + Diphosphate in the cytosol. 2-acyl-glycerophospho-ethanolamine acyltransferase (n-C16:1), encoded by WP_058268099.1.
- 2-Acyl-sn-glycero-3-phosphoglycerol (n-C16:1) + ATP + Hexadecenoate (n-C16:1) => AMP + Phosphatidylglycerol (dihexadec-9-enoyl, n-C16:1) + Diphosphate in the cytosol. 2-acyl-glycerophospho-glycerol acyltransferase (n-C16:1), encoded by WP_058268099.1.
- H+ + Octadecanoyl-ACP (n-C18:0ACP) + Phosphate => Acyl carrier protein + Octadecanoyl-phosphate (n-C18:0) in the cytosol. Acyl-(acyl carrier protein):phosphate acyltransferase (C18:0), no gene assigned.
- H2O + Octadecanoyl-phosphate (n-C18:0) => 2 H+ + Octadecanoate (n-C18:0) + Phosphate in the cytosol. Acylphosphatase (C18:0), encoded by WP_074447014.1.
- 2-Acyl-sn-glycero-3-phosphoethanolamine (n-C18:0) + ATP + Octadecanoate (n-C18:0) => AMP + Phosphatidylethanolamine (dioctadecanoyl, n-C18:0) + Diphosphate in the cytosol. 2-acyl-glycerophospho-ethanolamine acyltransferase (n-C18:0) (EC 2.3.1.40), encoded by WP_058268099.1.
- 2-Acyl-sn-glycero-3-phosphoglycerol (n-C18:0) + ATP + Octadecanoate (n-C18:0) => AMP + Phosphatidylglycerol (dioctadecanoyl, n-C18:0) + Diphosphate in the cytosol. 2-acyl-glycerophospho-glycerol acyltransferase (n-C18:0), encoded by WP_058268099.1.
- H+ + Cis-octadec-11-enoyl-[acyl-carrier protein] (n-C18:1) + Phosphate => Acyl carrier protein + Octadecanoyl-phosphate (n-C18:1) in the cytosol. Acyl-(acyl carrier protein):phosphate acyltransferase (C18:1), no gene assigned.
- H2O + Octadecanoyl-phosphate (n-C18:1) => 2 H+ + Octadecenoate (n-C18:1) + Phosphate in the cytosol. Acylphosphatase (C18:1), encoded by WP_074447014.1.
- 2-Acyl-sn-glycero-3-phosphoethanolamine (n-C18:1) + ATP + Octadecenoate (n-C18:1) => AMP + Phosphatidylethanolamine (dioctadec-11-enoyl, n-C18:1) + Diphosphate in the cytosol. 2-acyl-glycerophospho-ethanolamine acyltransferase (n-C18:1), encoded by WP_058268099.1.
- 2-Acyl-sn-glycero-3-phosphoglycerol (n-C18:1) + ATP + Octadecenoate (n-C18:1) => AMP + Phosphatidylglycerol (dioctadec-11-enoyl, n-C18:1) + Diphosphate in the cytosol. 2-acyl-glycerophospho-glycerol acyltransferase (n-C18:1), encoded by WP_058268099.1.
- Acetol + H+ + NADH => (R)-Propane-1,2-diol + NAD+ in the cytosol. Aldose reductase (acetol), no gene assigned.
- 2-hexadecanoyl-sn-glycerol 3-phosphate + H2O => Glycerol 3-phosphate + 2 H+ + Hexadecanoate (n-C16:0) in the cytosol. Lysophospholipase L2 (2-acylglycerophosphotidate, n-C16:0) (EC 3.1.1.5), encoded by WP_058267620.1.
- Glycerol 3-phosphate + Palmitoyl-ACP (n-C16:0ACP) => 1-hexadecanoyl-sn-glycerol 3-phosphate + Acyl carrier protein in the cytosol. Glycerol-3-phosphate acyltransferase (C16:0) (EC 2.3.1.15), no gene assigned.
- 1-hexadecanoyl-sn-glycerol 3-phosphate + Palmitoyl-ACP (n-C16:0ACP) => Acyl carrier protein + 1,2-dihexadecanoyl-sn-glycerol 3-phosphate in the cytosol. 1-hexadecanoyl-sn-glycerol 3-phosphate O-acyltransferase (n-C16:0) (EC 2.3.1.51), encoded by WP_058267030.1.
- CTP + H+ + 1,2-dihexadecanoyl-sn-glycerol 3-phosphate => CDP-1,2-dihexadecanoylglycerol + Diphosphate in the cytosol. CDP-diacylglycerol synthetase (n-C16:0) (EC 2.7.7.41), encoded by WP_058269111.1.
- CDP-1,2-dihexadecanoylglycerol + Glycerol 3-phosphate => CMP + H+ + Phosphatidylglycerophosphate (dihexadecanoyl, n-C16:0) in the cytosol. Phosphatidylglycerol synthase (n-C16:0) (EC 2.7.8.5), encoded by WP_058269102.1 or WP_058269173.1.
- H2O + Phosphatidylglycerophosphate (dihexadecanoyl, n-C16:0) => Phosphatidylglycerol (dihexadecanoyl, n-C16:0) + Phosphate in the cytosol. Phosphatidylglycerol phosphate phosphatase (n-C16:0) (EC 3.1.3.27), no gene assigned.
- CDP-1,2-dihexadecanoylglycerol + L-Serine => CMP + H+ + Phosphatidylserine (dihexadecanoyl, n-C16:0) in the cytosol. Phosphatidylserine syntase (n-C16:0) (EC 2.7.8.8), no gene assigned.
- H+ + Phosphatidylserine (dihexadecanoyl, n-C16:0) => CO2 + Phosphatidylethanolamine (dihexadecanoyl, n-C16:0) in the cytosol. Phosphatidylserine decarboxylase (n-C16:0) (EC 4.1.1.65), no gene assigned.
- Glycerol 3-phosphate + NAD+ <=> Dihydroxyacetone phosphate + H+ + NADH in the cytosol. Glycerol-3-phosphate dehydrogenase (NAD) (EC 1.1.1.94), encoded by WP_058266585.1 or WP_058266872.1 or WP_058268053.1.
- 2-Acyl-sn-glycero-3-phosphoethanolamine (n-C16:0) + ATP + Hexadecanoate (n-C16:0) => AMP + Phosphatidylethanolamine (dihexadecanoyl, n-C16:0) + Diphosphate in the cytosol. 2-acyl-glycerophospho-ethanolamine acyltransferase (n-C16:0) (EC 2.3.1.40), encoded by WP_058268099.1.
- 2-Acyl-sn-glycero-3-phosphoethanolamine (n-C16:0) + H2O => Sn-Glycero-3-phosphoethanolamine + H+ + Hexadecanoate (n-C16:0) in the cytosol. Lysophospholipase L2 (2-acylglycerophosphoethanolamine, n-C16:0) (EC 3.1.1.5), encoded by WP_058267620.1.
- Sn-Glycero-3-phosphoethanolamine + H2O => Ethanolamine + Glycerol 3-phosphate + H+ in the cytosol. Glycerophosphodiester phosphodiesterase (Glycerophosphoethanolamine) (EC 3.1.4.46), encoded by WP_058268338.1 or WP_082642065.1.
- H2O + Phosphatidylglycerophosphate (dihexadecanoyl, n-C16:0) => Phosphatidylglycerol (dihexadecanoyl, n-C16:0) + Phosphate in the periplasm. Phosphatidylglycerol phosphate phosphatase (periplasm, n-C16:0) (EC 3.1.3.27), no gene assigned.
- 2 Phosphatidylglycerol (dihexadecanoyl, n-C16:0) <=> Cardiolipin (tetrahexadecanoyl, n-C16:0) + Glycerol in the periplasm. Cardiolipin synthase (periplasmic, n-C16:0), encoded by WP_058267983.1.
- Cardiolipin (tetrahexadecanoyl, n-C16:0) + H2O => H+ + 1,2-dihexadecanoyl-sn-glycerol 3-phosphate + Phosphatidylglycerol (dihexadecanoyl, n-C16:0) in the periplasm. Cardiolipin hydrolase (periplasm, n-C16:0), no gene assigned.
- H2O + 1,2-dihexadecanoyl-sn-glycerol 3-phosphate => 2-hexadecanoyl-sn-glycerol 3-phosphate + Hexadecanoate (n-C16:0) in the periplasm. Phospholipase A1 (phosphatidate, n-C16:0) (periplasm) (EC 3.1.1.32), no gene assigned.
- H2O + Phosphatidylethanolamine (didodecanoyl, n-C12:0) => 2-Acyl-sn-glycero-3-phosphoethanolamine (n-C12:0) + Dodecanoate (n-C12:0) + H+ in the periplasm. Phospholipase A1 (phosphatidylethanolamine, n-C12:0) (periplasm), no gene assigned.
- H2O + Phosphatidylethanolamine (ditetradecanoyl, n-C14:0) => 2-Acyl-sn-glycero-3-phosphoethanolamine (n-C14:0) + H+ + Tetradecanoate (n-C14:0) in the periplasm. Phospholipase A1 (phosphatidylethanolamine, n-C14:0) (periplasm), no gene assigned.
- H2O + Phosphatidylethanolamine (ditetradec-7-enoyl, n-C14:1) => 2-Acyl-sn-glycero-3-phosphoethanolamine (n-C14:1) + H+ + Tetradecenoate (n-C14:1) in the periplasm. Phospholipase A1 (phosphatidylethanolamine, n-C14:1) (periplasm), no gene assigned.
- H2O + Phosphatidylethanolamine (dihexadecanoyl, n-C16:0) => 2-Acyl-sn-glycero-3-phosphoethanolamine (n-C16:0) + H+ + Hexadecanoate (n-C16:0) in the periplasm. Phospholipase A1 (phosphatidylethanolamine, n-C16:0) (periplasm) (EC 3.1.1.32), no gene assigned.
- H2O + Phosphatidylethanolamine (dihexadec-9enoyl, n-C16:1) => 2-Acyl-sn-glycero-3-phosphoethanolamine (n-C16:1) + H+ + Hexadecenoate (n-C16:1) in the periplasm. Phospholipase A1 (phosphatidylethanolamine, n-C16:1) (periplasm), no gene assigned.
- H2O + Phosphatidylethanolamine (dioctadecanoyl, n-C18:0) => 2-Acyl-sn-glycero-3-phosphoethanolamine (n-C18:0) + H+ + Octadecanoate (n-C18:0) in the periplasm. Phospholipase A1 (phosphatidylethanolamine, n-C18:0) (periplasm) (EC 3.1.1.32), no gene assigned.
- H2O + Phosphatidylethanolamine (dioctadec-11-enoyl, n-C18:1) => 2-Acyl-sn-glycero-3-phosphoethanolamine (n-C18:1) + H+ + Octadecenoate (n-C18:1) in the periplasm. Phospholipase A1 (phosphatidylethanolamine, n-C18:1) (periplasm), no gene assigned.
- H2O + Phosphatidylglycerol (didodecanoyl, n-C12:0) => 2-Acyl-sn-glycero-3-phosphoglycerol (n-C12:0) + Dodecanoate (n-C12:0) + H+ in the periplasm. Phospholipase A1 (phosphatidylglycerol, n-C12:0) (periplasm), no gene assigned.
- H2O + Phosphatidylglycerol (ditetradecanoyl, n-C14:0) => 2-Acyl-sn-glycero-3-phosphoglycerol (n-C14:0) + H+ + Tetradecanoate (n-C14:0) in the periplasm. Phospholipase A1 (phosphatidylglycerol, n-C14:0) (periplasm), no gene assigned.
- H2O + Phosphatidylglycerol (ditetradec-7-enoyl, n-C14:1) => 2-Acyl-sn-glycero-3-phosphoglycerol (n-C14:1) + H+ + Tetradecenoate (n-C14:1) in the periplasm. Phospholipase A1 (phosphatidylglycerol, n-C14:1) (periplasm), no gene assigned.
- H2O + Phosphatidylglycerol (dihexadec-9-enoyl, n-C16:1) => 2-Acyl-sn-glycero-3-phosphoglycerol (n-C16:1) + H+ + Hexadecenoate (n-C16:1) in the periplasm. Phospholipase A1 (phosphatidylglycerol, n-C16:1) (periplasm), no gene assigned.
- H2O + Phosphatidylglycerol (dioctadecanoyl, n-C18:0) => 2-Acyl-sn-glycero-3-phosphoglycerol (n-C18:0) + H+ + Octadecanoate (n-C18:0) in the periplasm. Phospholipase A1 (phosphatidylglycerol, n-C18:0) (periplasm), no gene assigned.
- H2O + Phosphatidylglycerol (dioctadec-11-enoyl, n-C18:1) => 2-Acyl-sn-glycero-3-phosphoglycerol (n-C18:1) + H+ + Octadecenoate (n-C18:1) in the periplasm. Phospholipase A1 (phosphatidylglycerol, n-C18:1) (periplasm), no gene assigned.
- 5 H+ + 3 NADH + Sulfite => 3 H2O + Hydrogen sulfide + 3 NAD+ in the cytosol. Sulfite reductase, no gene assigned.